MapMan bin: Cell division > cell cycle organisation > sister chromatid separation > spindle assembly checkpoint machinery > checkpoint protein (MAD2)
Species: Solanum lycopersicum
Database: MapMan bin assignment (MapMan store resource 539)
Identifier: 13.2.5.5.4
Parent bin: Cell division > cell cycle organisation > sister chromatid separation > spindle assembly checkpoint machinery

Genes assigned to this bin (1):
- LOC101257469 (mitotic spindle checkpoint protein MAD2)
